RNA processing > organelle machinery > post-transcriptional gene expression regulation > plastidial mRNA processing factor (CRP1)
Elaeis guineensis, MapMan bin assignment (PLAZA 5.0)

Identifier: 16.11.5.2
Parent bin: RNA processing > organelle machinery > post-transcriptional gene expression regulation

Genes assigned to this bin (1):
- p5.00_sc00410_p0024
